FoF1-type ATP synthase in Candidatus Nanosynbacter lyticus TM7x

Genome GCF_000803625.1 (Other_Bacteria); 7 of 12 orthologous groups present.

- AtpA, FoF1-type ATP synthase, alpha subunit (COG0056; EC 7.1.2.2): TM7x_RS01435 (WP_039327206.1, 508 aa)
  ATP + H2O + 4 H(+)(in) = ADP + phosphate + 5 H(+)(out)
- AtpD, FoF1-type ATP synthase, beta subunit (COG0055; EC 7.1.2.2): TM7x_RS01445 (WP_052198805.1, 483 aa)
  ATP + H2O + 4 H(+)(in) = ADP + phosphate + 5 H(+)(out)
- AtpG, FoF1-type ATP synthase, gamma subunit (COG0224; EC 7.1.2.2): TM7x_RS01440 (WP_039327209.1, 293 aa)
  ATP + H2O + 4 H(+)(in) = ADP + phosphate + 5 H(+)(out)
- AtpH, FoF1-type ATP synthase, delta subunit (COG0712; EC 7.1.2.2): TM7x_RS01430 (WP_039327203.1, 132 aa)
  ATP + H2O + 4 H(+)(in) = ADP + phosphate + 5 H(+)(out)
- AtpC, FoF1-type ATP synthase, epsilon subunit (COG0355; EC 7.1.2.2): TM7x_RS01450 (WP_039327212.1, 141 aa)
  ATP + H2O + 4 H(+)(in) = ADP + phosphate + 5 H(+)(out)
- AtpB, FoF1-type ATP synthase, membrane subunit a (COG0356; EC 7.1.2.2): TM7x_RS01415 (WP_052198804.1, 278 aa)
  ATP + H2O + 4 H(+)(in) = ADP + phosphate + 5 H(+)(out)
- AtpF, FoF1-type ATP synthase, membrane subunit b or b' (COG0711; EC 7.1.2.2): TM7x_RS01425 (WP_039327200.1, 180 aa)
  ATP + H2O + 4 H(+)(in) = ADP + phosphate + 5 H(+)(out)
Not found in this genome: AtpE (COG0636), AtpI (COG3312), AtpZ (COG5336), Atp1 (COG5756), AtpR (COG5757)
